Chlorella Ohadii GEM (fayazsoleymani/c_ohadii_GEM): 3,8-divinyl-chlorophyllide a biosynthesis III (aerobic, light independent)
Organism: Chlorella ohadii
6 reactions and 18 genes.
The model file names no subsystems; reactions are grouped by the subsystem or pathway that their identifiers have in BiGG, VMH, KEGG or MetaCyc, so a group may be only a fragment of its pathway.

reaction | equation | compartment | EC | gene rule | PMID
magnesium protoporphyrin IX methyltransferase;S-adenosyl-L-methionine:Mg-protoporphyrin IX methyltransferase | Mg-protoporphyrin [cytoplasm] + S-adenosyl-L-methionine [cytoplasm] + 0.00303491 prot_KAI7840079.1 [0] -> S-adenosyl-L-homocysteine [cytoplasm] + magnesium-protoporphyrin IX 13-monomethyl ester [cytoplasm] | several | 2.1.1.11 | KAI7840756.1 | -
coproporphyrinogen III oxidase;coproporphyrinogen-III oxidase | coproporphyrinogen III [cytoplasm] + oxygen [cytoplasm] + 2 H+ [cytoplasm] -> pmet_RXN0-1461 [0] | several | 1.3.3.3 | KAI7837822.1 or KAI7840864.1 or KAI7842332.1 | -
magnesium chelatase | Mg2+ [cytoplasm] + protoporphyrin IX [cytoplasm] + H2O [cytoplasm] + ATP [cytoplasm] -> pmet_RXN1F-20 [0] | several | 6.6.1.1 | KAI7835947.1 and KAI7837357.1 and KAI7837358.1 and KAI7841366.1 and KAI7841367.1 and KAI7841831.1 and KAI7843691.1 and KAI7843692.1 | -
protoporphyrinogen IX oxidase;protoporphyrinogen oxidase | 3 oxygen [chloroplast] + protoporphyrinogen IX [chloroplast] -> pmet_PROTOPORGENOXI-RXN [0] | several | 1.3.3.4 | KAI7846430.1 or KAI7846431.1 | -
131-oxo-magnesium-protoporphyrin IX 13-monomethyl ester dehydrogenase;131-oxo-magnesium-protoporphyrin IX 13-monomethyl ester,NADPH:oxygen oxidoreductase (hydroxylating) | 131-oxo-magnesium-protoporphyrin IX 13-monomethyl ester [thylakoidPlastid] + oxygen [thylakoidPlastid] + NADPH [thylakoidPlastid] + 3.66835e-05 prot_KAI7844557.1 [0] -> 2 H2O [thylakoidPlastid] + NADP+ [thylakoidPlastid] + 3,8-divinyl protochlorophyllide a [thylakoidPlastid] | several | - | KAI7840821.1 | -
uroporphyrinogen decarboxylase;uroporphyrinogen-III decarboxylase;uroporphyrinogen III decarboxylase | 4 H+ [thylakoidPlastid] + uroporphyrinogen-III [thylakoidPlastid] -> pmet_UROGENDECARBOX-RXN [0] | several | 4.1.1.37 | KAI7842067.1 or KAI7842066.1 or KAI7840333.1 | -

Genes: KAI7840756.1, KAI7837822.1, KAI7840864.1, KAI7842332.1, KAI7835947.1, KAI7837357.1, KAI7837358.1, KAI7841366.1, KAI7841367.1, KAI7841831.1, KAI7843691.1, KAI7843692.1, KAI7846430.1, KAI7846431.1, KAI7840821.1, KAI7842067.1, KAI7842066.1, KAI7840333.1